Menaquinone biosynthesis in Anaerohalosphaera lusitana ST-NAGAB-D1

Genome GCF_002007645.1 (Planctomycetota); 4 of 12 orthologous groups present.

- MenH, 2-succinyl-6-hydroxy-2,4-cyclohexadiene-1-carboxylate synthase (COG0596; EC 4.2.99.20): STSP2_RS06110 (WP_169853028.1, 251 aa)
- MenE/FadK, O-succinylbenzoic acid-CoA ligase (COG0318; EC 6.2.1.26): STSP2_RS06350 (WP_146660924.1, 1136 aa)
- FadM, 1,4-dihydroxy-2-naphthoyl-CoA hydrolase (COG0824; EC 3.1.2.28): STSP2_RS01310 (WP_146659116.1, 141 aa)
- MenA, 1,4-dihydroxy-2-naphthoate polyprenyltransferase (COG1575; EC 2.5.1.74): STSP2_RS04250 (WP_169852980.1, 296 aa)
Not found in this genome: MenF (COG1169), MenD (COG1165), MenC (COG1441), MenB (COG0447), MqnA (COG1427), Add (COG1816), MtnN (COG0775), MqnD (COG2107)
